A KEGG organism pathway
Organism: Myotis daubentonii (Daubenton's bat) (Eukaryotes > Animals > Mammals > Chiroptera)
Derived from the reference map by orthology, which does not show that the pathway is active here.

Interactions and regulation (reference wiring, genes placed by orthology)
* Key: -> activation, -| inhibition, => induced expression, =| repressed expression, --- binding, -+- dissociation, ..> indirect effect, -/- lost interaction, ... state change.
* LAMC3 group (LAMC3, LAMB4, LAMA2, LAMA1, LAMA5, LAMA3, LAMA4, LAMB1, LAMB2, LAMB3, LAMC1, LAMC2) -> the complex of ITGB1 + ITGA3
* VCAM1 -> the complex of ITGA9 + ITGB1
* FN1 -> the complex of ITGB1 + ITGA5
* FN1 -> the complex of ITGAV + ITGB1
* COL1A1 group (COL1A1, COL1A2, COL2A1, COL4A6, COL4A5, COL4A2, COL4A1, COL4A4, COL4A3, COL6A6, COL6A5, COL6A1, COL6A2, COL6A3, COL9A2, COL9A1, COL9A3, 132215581 [COL6A]) -> the complex of ITGB1 + ITGA1
* LAMC3 group -> the complex of ITGB1 + ITGA1
* COL1A1 group -> the complex of ITGA2 + ITGB1
* LAMC3 group -> the complex of ITGA2 + ITGB1
* CHAD -> the complex of ITGA2 + ITGB1
* RELN -> the complex of ITGB1 + ITGA3
* THBS3 group (THBS3, THBS4, COMP, THBS2, THBS1) -> the complex of ITGB1 + ITGA3
* LAMC3 group -> the complex of ITGB1 + ITGA6
* SPP1 -> the complex of ITGA9 + ITGB1
* TNC group (TNC, TNR, TNN, TNXB) -> the complex of ITGA9 + ITGB1
* VCAM1 -> the complex of ITGB1 + ITGA4
* MADCAM1 -> the complex of ITGB1 + ITGA4
* CDH1 -> the complex of ITGAE + ITGB7
* ICAM1/ICAM2/ICAM3 -> the complex of ITGAL + ITGB2
* 132235107 [C3]/132235108 [C3] -> the complex of 132232699 [ITGAM]/132232700 [ITGAM] + ITGB2
* ICAM1 -> the complex of 132232699 [ITGAM]/132232700 [ITGAM] + ITGB2
* FGA/FGB/FGG -> the complex of 132232699 [ITGAM]/132232700 [ITGAM] + ITGB2
* FN1 -> the complex of ITGA8 + ITGB1
* VTN -> the complex of ITGA8 + ITGB1
* TNC group -> the complex of ITGA8 + ITGB1
* FBN1 -> the complex of ITGB1 + ITGA5
* DSPP -> the complex of ITGB1 + ITGA5
* SPP1 -> the complex of ITGB1 + ITGA5
* THBS3 group -> the complex of ITGB1 + ITGA5
* SPP1 -> the complex of ITGAV + ITGB1
* VTN -> the complex of ITGAV + ITGB1
* VTN -> the complex of ITGAV + ITGB3
* FN1 -> the complex of ITGAV + ITGB3
* VWF -> the complex of ITGAV + ITGB3
* SPP1 -> the complex of ITGAV + ITGB3
* COL1A1 group -> the complex of ITGA10 + ITGB1
* COL1A1 group -> the complex of ITGA11 + ITGB1
* LAMC3 group -> the complex of ITGB1 + ITGA7
* LAMC3 group -> the complex of ITGA6 + ITGB4
* FN1 -> the complex of ITGA4 + ITGB7
* FN1 -> the complex of ITGB1 + ITGA4
* SPP1 -> the complex of ITGB1 + ITGA4
* THBS3 group -> the complex of ITGB1 + ITGA4
* MADCAM1 -> the complex of ITGA4 + ITGB7
* VCAM1 -> the complex of ITGA4 + ITGB7
* 132235107 [C3]/132235108 [C3] -> the complex of ITGAX + ITGB2
* ICAM1 -> the complex of ITGAX + ITGB2
* FGA/FGB/FGG -> the complex of ITGAX + ITGB2
* ICAM3 -> the complex of ITGAD + ITGB2
* VCAM1 -> the complex of ITGAD + ITGB2
* FGA/FGB/FGG -> the complex of ITGAD + ITGB2
* the complex of NPNT + FREM1/FREM2 + FRAS1 -> the complex of ITGA8 + ITGB1
* FN1 -> the complex of ITGA2B + ITGB3
* VWF -> the complex of ITGA2B + ITGB3
* THBS3 group -> the complex of ITGA2B + ITGB3
* FGA/FGB/FGG -> the complex of ITGA2B + ITGB3
* THBS3 group -> the complex of ITGAV + ITGB3
* VTN -> the complex of ITGAV + ITGB5
* IBSP -> the complex of ITGAV + ITGB5
* SPP1 -> the complex of ITGAV + ITGB5
* DMP1 -> the complex of ITGAV + ITGB3
* FGA/FGB/FGG -> the complex of ITGAV + ITGB3
* TGFB1 -> the complex of ITGAV + ITGB5
* SPP1 -> the complex of ITGA4 + ITGB7
* FN1 -> the complex of ITGAD + ITGB2
* VTN -> the complex of ITGA2B + ITGB3
* FN1 -> the complex of ITGB6 + ITGAV
* TNC group -> the complex of ITGB6 + ITGAV
* FN1 -> the complex of ITGB8 + ITGAV
* DSPP -> the complex of ITGB6 + ITGAV
* TGFB1 -> the complex of ITGB6 + ITGAV
* TGFB1 -> the complex of ITGB8 + ITGAV
* CHAD group (LAMC3, CHAD, COL1A1, COL1A2, COL2A1, COL4A6, COL4A5, COL4A2, COL4A1, COL4A4, COL4A3, COL6A6, COL6A5, COL6A1, COL6A2, COL6A3, COL9A2, COL9A1, COL9A3, THBS3, THBS4, COMP, THBS2, FREM1, FREM2, DMP1, DSPP, FBN1, FGA, FGB, FGG, LAMB4, FN1, NPNT, LAMA2, LAMA1, TNC, TNR, TNN, TNXB, IBSP, ICAM1, ICAM2, ICAM3, LAMA5, LAMA3, LAMA4, LAMB1, LAMB2, LAMB3, LAMC1, LAMC2, RELN, SPP1, TGFB1, THBS1, VCAM1, VTN, VWF, FRAS1, MADCAM1, CDH1, 132215581 [COL6A], 132235107 [C3], 132235108 [C3]) -> the complex of ITGB1 group (ITGB1, ITGB2, ITGB3, ITGB4, ITGB5, ITGB6, ITGB7, ITGB8) + ITGA11 group (ITGA11, ITGA6, ITGA1, ITGA2, ITGA2B, ITGA3, ITGA4, ITGA5, ITGA7, ITGA9, ITGAD, ITGAE, ITGAL, ITGAV, ITGAX, ITGA10, ITGA8, 132232699 [ITGAM], 132232700 [ITGAM])
* the complex of ITGB1 group + ITGA11 group -> FLNA/FLNB; TLN1/TLN2; VCL; PXN; ACTN4/ACTN1; FERMT2/FERMT1/FERMT3; the complex of PARVG/PARVB/PARVA + LIMS1/LIMS2 + ILK; PTK2; SRC
* PXN -> ACTG1/ACTB
* VCL -> ACTG1/ACTB
* TLN1/TLN2 -> ACTG1/ACTB
* FLNA/FLNB -> ACTG1/ACTB
* the complex of PARVG/PARVB/PARVA + LIMS1/LIMS2 + ILK -> ACTG1/ACTB; ARHGEF6
* ARHGEF6 -> RAC1 group (RAC1, RAC2, RAC3, 132217017 [RAC1]); CDC42/132231587 [CDC42]
* CDC42/132231587 [CDC42] -> ACTG1/ACTB (indirect effect)
* RAC1 group -> ACTG1/ACTB (indirect effect)
* ACTN4/ACTN1 -> ACTG1/ACTB
* SRC -> PIK3R3 group (PIK3R3, PIK3R1, PIK3R2, PIK3CB, PIK3CA, PIK3CD)
* PIK3R3 group -> AKT2 group (AKT2, AKT3, AKT1, 132234607 [AKT]) (indirect effect)
* AKT2 group -> MTOR (phosphorylation)
* PTK2 -> PIK3R3 group
* ILK -| GSK3B (phosphorylation)
* ILK -> AKT2 group (phosphorylation)
* GSK3B -| CTNNB1 (phosphorylation)
* CTNNB1 -> CCND1/CCND2/CCND3 (indirect effect)
* EGF group (EGF, VEGFD, VEGFC, HGF, IGF1, PDGFA, PDGFB, PGF, PDGFC, PDGFD, VEGFA, VEGFB) -> EGFR group (EGFR, ERBB2, FLT1, FLT4, IGF1R, KDR, MET, PDGFRA, PDGFRB, 132225132 [FLT1])
* EGFR group --- NCK2
* NCK2 --- LIMS1/LIMS2

Genes
* PIK3CB (132215517): phosphatidylinositol 4,5-bisphosphate 3-kinase catalytic subunit beta isoform isoform X1 [K00922; EC 2.7.1.153]
* PIK3CA (132230128): phosphatidylinositol 4,5-bisphosphate 3-kinase catalytic subunit alpha isoform isoform X1 [K00922; EC 2.7.1.153]
* PIK3CD (132231710): phosphatidylinositol 4,5-bisphosphate 3-kinase catalytic subunit delta isoform isoform X1 [K00922; EC 2.7.1.153]
* CTNNB1 (132215742): catenin beta-1 isoform X1 [K02105]
* PIK3R3 (132231240): phosphatidylinositol 3-kinase regulatory subunit gamma isoform X1 [K02649]
* PIK3R1 (132233575): phosphatidylinositol 3-kinase regulatory subunit alpha isoform X1 [K02649]
* PIK3R2 (132234815): phosphatidylinositol 3-kinase regulatory subunit beta [K02649]
* GSK3B (132230375): glycogen synthase kinase-3 beta isoform X1 [K03083; EC 2.7.11.26]
* VWF (132227175): von Willebrand factor [K03900]
* FGA (132236135): fibrinogen alpha chain [K03903]
* FGB (132235449): fibrinogen beta chain [K03904]
* FGG (132235448): fibrinogen gamma chain isoform X1 [K03905]
* 132235107: complement C3-like isoform X1 [K03990]
* 132235108: complement C3-like [K03990]
* EGF (132214841): pro-epidermal growth factor isoform X1 [K04357]
* PDGFA (132236071): platelet-derived growth factor subunit A [K04359]
* EGFR (132211195): epidermal growth factor receptor isoform X1 [K04361; EC 2.7.10.1]
* PDGFRA (132219042): platelet-derived growth factor receptor alpha isoform X1 [K04363; EC 2.7.10.1]
* 132217017: Ras-related C3 botulinum toxin substrate 1 [K04392]
* RAC1 (132236015): ras-related C3 botulinum toxin substrate 1 isoform X1 [K04392]
* CDC42 (132231564): cell division control protein 42 homolog isoform X1 [K04393]
* 132231587: cell division control protein 42 [K04393]
* FLNA (132224055): filamin-A isoform X1 [K04437]
* AKT2 (132216889): RAC-beta serine/threonine-protein kinase [K04456; EC 2.7.11.1]
* AKT3 (132222407): RAC-gamma serine/threonine-protein kinase isoform X1 [K04456; EC 2.7.11.1]
* AKT1 (132228444): LOW QUALITY PROTEIN: RAC-alpha serine/threonine-protein kinase [K04456; EC 2.7.11.1]
* 132234607: RAC serine/threonine-protein kinase [K04456; EC 2.7.11.1]
* CCND1 (132241301): G1/S-specific cyclin-D1 isoform X1 [K04503]
* THBS3 (132221162): thrombospondin-3 [K04659]
* THBS4 (132233477): thrombospondin-4 [K04659]
* COMP (132234789): cartilage oligomeric matrix protein [K04659]
* THBS2 (132236688): thrombospondin-2 [K04659]
* ERBB2 (132218945): receptor tyrosine-protein kinase erbB-2 isoform X1 [K05083; EC 2.7.10.1]
* IGF1R (132222850): insulin-like growth factor 1 receptor isoform X1 [K05087; EC 2.7.10.1]
* PDGFRB (132235846): platelet-derived growth factor receptor beta [K05089; EC 2.7.10.1]
* 132225132: FMS-like tyrosine kinase 1 [K05096; EC 2.7.10.1]
* FLT1 (132228126): vascular endothelial growth factor receptor 1 isoform X1 [K05096; EC 2.7.10.1]
* FLT4 (132234588): vascular endothelial growth factor receptor 3 isoform X1 [K05097; EC 2.7.10.1]
* KDR (132218985): vascular endothelial growth factor receptor 2 isoform X1 [K05098; EC 2.7.10.1]
* MET (132242672): hepatocyte growth factor receptor isoform X1 [K05099; EC 2.7.10.1]
* VEGFA (132237283): vascular endothelial growth factor A, long form [K05448]
* VEGFD (132224466): vascular endothelial growth factor D isoform X1 [K05449]
* VEGFC (132228769): vascular endothelial growth factor C [K05449]
* PDGFC (132235407): platelet-derived growth factor C [K05450]
* PDGFD (132240569): platelet-derived growth factor D isoform X1 [K05450]
* IGF1 (132227107): insulin-like growth factor I isoform X1 [K05459]
* HGF (132242888): hepatocyte growth factor isoform X1 [K05460]
* LAMC1 (132220499): laminin subunit gamma-1 [K05635]
* LAMB1 (132243153): laminin subunit beta-1 isoform X1 [K05636]
* LAMA2 (132236877): laminin subunit alpha-2 isoform X1 [K05637]
* LAMA1 (132239072): laminin subunit alpha-1 [K05637]
* CDH1 (132217424): cadherin-1 isoform X1 [K05689]
* ACTG1 (132219202): actin, cytoplasmic 2 [K05692]
* ACTB (132236028): actin, cytoplasmic 1 [K05692]
* ACTN4 (132216931): alpha-actinin-4 isoform X1 [K05699]
* ACTN1 (132232770): alpha-actinin-1 isoform X1 [K05699]
* VCL (132214806): vinculin isoform X1 [K05700]
* SRC (132239597): proto-oncogene tyrosine-protein kinase Src isoform X1 [K05704; EC 2.7.10.2]
* FN1 (132238200): fibronectin isoform X1 [K05717]
* ITGAL (132232747): integrin alpha-L isoform X1 [K05718]
* ITGB1 (132243125): integrin beta-1 isoform X1 [K05719]
* PTK2 (132219787): focal adhesion kinase 1 isoform X1 [K05725; EC 2.7.10.2]
* ARHGEF6 (132225038): Rho guanine nucleotide exchange factor 6 [K05729]
* PXN (132221903): paxillin isoform X1 [K05760]
* COL1A1 (132218840): collagen alpha-1(I) chain [K06236]
* COL1A2 (132242951): collagen alpha-2(I) chain [K06236]
* COL4A6 (132224937): collagen alpha-6(IV) chain isoform X1 [K06237]
* COL4A5 (132224938): collagen alpha-5(IV) chain [K06237]
* COL4A2 (132228537): collagen alpha-2(IV) chain [K06237]
* COL4A1 (132228539): collagen alpha-1(IV) chain [K06237]
* COL4A4 (132238301): collagen alpha-4(IV) chain [K06237]
* COL4A3 (132238302): collagen alpha-3(IV) chain [K06237]
* COL6A6 (132215576): collagen alpha-6(VI) chain [K06238]
* COL6A5 (132215577): collagen alpha-5(VI) chain [K06238]
* 132215581: collagen type VI alpha [K06238]
* COL6A1 (132229982): collagen alpha-1(VI) chain [K06238]
* COL6A2 (132229983): collagen alpha-2(VI) chain isoform X1 [K06238]
* COL6A3 (132238394): collagen alpha-3(VI) chain isoform X1 [K06238]
* LAMA5 (132239166): laminin subunit alpha-5 isoform X1 [K06240]
* LAMA3 (132240074): laminin subunit alpha-3 isoform X1 [K06240]
* LAMA4 (132236980): laminin subunit alpha-4 isoform X1 [K06241]
* LAMB2 (132215871): laminin subunit beta-2 isoform X1 [K06243]
* LAMB3 (132220561): laminin subunit beta-3 [K06244]
* LAMB4 (132211132): laminin subunit beta-4 [K06245]
* LAMC2 (132220900): laminin subunit gamma-2 isoform X1 [K06246]
* LAMC3 (132212494): laminin subunit gamma-3 [K06247]
* CHAD (132218835): chondroadherin [K06248]
* RELN (132243131): reelin isoform X1 [K06249; EC 3.4.21.-]
* SPP1 (132216553): osteopontin [K06250]
* VTN (132218317): vitronectin [K06251]
* TNC (132212335): tenascin isoform X1 [K06252]
* TNR (132220410): tenascin-R isoform X1 [K06252]
* TNN (132220766): tenascin-N [K06252]
* TNXB (132237677): tenascin-X isoform X1 [K06252]
* IBSP (132227134): bone sialoprotein 2 [K06253]
* TLN1 (132212126): talin-1 isoform X1 [K06271]
* TLN2 (132236077): talin-2 isoform X1 [K06271]
* ILK (132240917): integrin-linked protein kinase [K06272; EC 2.7.11.1]
* PARVG (132226894): gamma-parvin [K06275]
* PARVB (132226895): beta-parvin isoform X1 [K06275]
* PARVA (132240975): alpha-parvin [K06275]
* 132232699: integrin alpha M [K06461]
* 132232700: integrin alpha M [K06461]
* ITGAX (132232698): integrin alpha X [K06462]
* ITGB2 (132229971): integrin beta-2 isoform X1 [K06464]
* ITGA2B (132218743): integrin alpha-IIb isoform X1 [K06476]
* ITGA1 (132233784): integrin alpha-1 isoform X1 [K06480]
* ITGA2 (132233791): integrin alpha-2 [K06481]
* ITGA3 (132218842): integrin alpha-3 [K06482]
* ITGA4 (132238466): integrin alpha-4 [K06483]
* ITGA5 (132227705): integrin alpha-5 [K06484]
* ITGA6 (132238530): integrin alpha-6 isoform X1 [K06485]
* ICAM3 (132235068): intercellular adhesion molecule 3 [K06486]
* ITGAV (132238032): integrin alpha-V isoform X1 [K06487]
* ICAM1 (132235070): intercellular adhesion molecule 1 isoform X1 [K06490]
* ITGB3 (132218548): integrin beta-3 [K06493]
* ICAM2 (132218577): intercellular adhesion molecule 2 [K06523]
* ITGAE (132218207): integrin alpha E [K06524]
* ITGB4 (132219108): integrin beta-4 isoform X1 [K06525]
* VCAM1 (132221328): vascular cell adhesion protein 1 isoform X1 [K06527]
* ITGA7 (132227715): integrin alpha-7 isoform X1 [K06583]
* ITGA8 (132242580): integrin alpha-8 [K06584]
* ITGA9 (132215708): integrin alpha-9 [K06585]
* ITGA10 (132220983): integrin alpha-10 isoform X1 [K06586]
* ITGA11 (132235167): integrin alpha-11 [K06587]
* ITGB5 (132230321): integrin beta-5 isoform X1 [K06588]
* ITGB6 (132238606): integrin beta-6 isoform X1 [K06589]
* ITGB7 (132227656): integrin beta-7 isoform X1 [K06590]
* ITGB8 (132243017): integrin beta-8 isoform X1 [K06591]
* ITGAD (132232695): integrin alpha D [K06594]
* MADCAM1 (132235313): mucosal vascular addressin cell adhesion molecule 1 [K06779]
* NPNT (132214435): nephronectin isoform X1 [K06824]
* FBN1 (132237541): fibrillin 1 [K06825]
* MTOR (132231688): serine/threonine-protein kinase mTOR [K07203; EC 2.7.11.1]
* RAC2 (132227006): ras-related C3 botulinum toxin substrate 2 [K07860]
* RAC3 (132219231): ras-related C3 botulinum toxin substrate 3 [K07861]
* COL9A2 (132231248): collagen alpha-2(IX) chain [K08131]
* COL9A1 (132237173): collagen alpha-1(IX) chain [K08131]
* COL9A3 (132239152): collagen alpha-3(IX) chain [K08131]
* CCND2 (132228041): G1/S-specific cyclin-D2 [K10151]
* CCND3 (132237332): G1/S-specific cyclin-D3 isoform X1 [K10152]
* TGFB1 (132216839): transforming growth factor beta-1 proprotein [K13375]
* THBS1 (132239155): thrombospondin-1 [K16857]
* VEGFB (132241479): vascular endothelial growth factor B isoform X1 [K16858]
* PGF (132231353): placenta growth factor isoform X1 [K16859]
* FERMT1 (132239367): kindlin 1 [K17082]
* FERMT2 (132234615): kindlin 2 [K17083]
* FERMT3 (132241472): fermitin family homolog 3 [K17084]
* PDGFB (132226946): platelet-derived growth factor subunit B isoform X1 [K17386]
* COL2A1 (132227506): collagen alpha-1(II) chain isoform X1 [K19719]
* NCK2 (132212995): cytoplasmic protein NCK2 isoform X1 [K19862]
* DMP1 (132227138): dentin matrix acidic phosphoprotein 1 [K23328]
* LIMS1 (132230618): LIM and senescent cell antigen-like-containing domain protein 1/2 [K23354]
* LIMS2 (132238743): LIM and senescent cell antigen-like-containing domain protein 1/2 [K23354]
* FRAS1 (132217431): extracellular matrix organizing protein FRAS1 [K23379]
* FREM1 (132211904): FRAS1-related extracellular matrix protein 1 [K23380]
* FREM2 (132228243): FRAS1-related extracellular matrix protein 2 [K23380]
* DSPP (132227142): dentin sialophosphoprotein [K23573]
* FLNB (132215242): filamin-B isoform X1 [K27392]

Name of this pathway: Integrin signaling - Myotis daubentonii (Daubenton's bat)
KEGG pathway mdt04518
